L-alanine degradation via dehydrogenase pathway in Streptomyces dioscori

Class: Amino-acid degradation. Proteins placed by automatic annotation (unreviewed entries).

Sub-pathway: NH(3) and pyruvate from L-alanine
Step 1 of 1: alanine dehydrogenase (EC 1.4.1.1). Genes: ald (C6Y14_36575, A0A2P8PXH7)
  L-alanine + NAD(+) + H2O = pyruvate + NH4(+) + NADH + H(+) [RHEA:18405]
